Flagellar assembly - Sphingobium sp. TKS
KEGG pathway spht02040
Organism: Sphingobium sp. TKS (Prokaryotes > Bacteria > Alphaproteobacteria > Sphingobium)
Projected from a reference pathway through KEGG orthologs, so not all of it need apply to this organism.
Class: Cellular Processes > Cell motility

## Genes
K426_05355: flagellar hook-basal body complex subunit FliE [K02408]
K426_05360: flagellar M-ring protein FliF [K02409]
K426_05365: flagellar motor switch protein FliG [K02410]
K426_05370: flagellar biosynthetic protein FliH [K02411]
K426_05375: flagellum-specific ATP synthase FliI [K02412; EC 7.4.2.8]
K426_05385: hypothetical protein [K02414]
K426_05390: flagellar basal body-associated protein FliL [K02415]
K426_05395: flagellar motor switch protein FliM [K02416]
K426_05400: flagellar motor switch protein FliN [K02417]
K426_05405: flagellar biogenesis protein FliO [K02418]
fliP (K426_05410): flagellar biosynthesis protein FliP [K02419]
K426_05415: flagellar biosynthetic protein FliQ [K02420]
K426_05420: flagellar biosynthetic protein FliR [K02421]
flhA (K426_05325): flagellar biosynthesis protein FlhA [K02400]
flhB (K426_05425): flagellar biosynthesis protein FlhB [K02401]
K426_05305: flagellar protein [K02386]
K426_05290: flagellar basal-body rod protein FlgB [K02387]
K426_05285: flagellar basal-body rod protein FlgC [K02388]
K426_05280: flagellar hook capping protein [K02389]
K426_05275: flagellar hook protein FlgE [K02390]
K426_05270: flagellar basal-body rod protein FlgF [K02391]
flgG (K426_05265): flagellar basal body rod protein FlgG [K02392]
K426_05260: flagellar L-ring protein [K02393]
flgI (K426_05255): flagellar basal body P-ring protein [K02394]
K426_05250: flagellar protein FlgJ [K02395]
K426_05245: flagellar hook-associated protein FlgK [K02396]
K426_05240: flagellin domain-containing protein [K02397]
K426_05345: flagellin domain-containing protein [K02406]
K426_05435: flagellar hook-associated protein 2 [K02407]
K426_05440: flagellar protein FliS [K02422]
K426_05235: flagellar motor protein MotA [K02556]
K426_05295: MotA/TolQ/ExbB proton channel [K02556]
K426_05230: OmpA/MotB domain-containing protein [K02557]
K426_05310: negative regulator of flagellin synthesis FlgM [K02398]
K426_11880: RNA polymerase sigma factor RpoD [K03086]
K426_20340: RNA polymerase factor sigma-54 [K03092]
K426_05350: CheY-like response regulator [K10943]
K426_05330: RNA polymerase sigma 28 subunit FliA/WhiG [K02405]
